Organism: Candidatus Phycorickettsia trachydisci, genome GCF_003015145.1 (Alphaproteobacteria); 1 of 37 orthologous groups of one pathway present.

- MltE, Lytic murein transglycosylase or regulatory protein (may contain LysM/invasin domain), includes type III secretion system proteins IagB/IpgF/YsaH (COG0741): phytr_RS02190 (WP_158706828.1, 653 aa), phytr_RS03545 (WP_158706850.1, 197 aa)
Not found in this genome: FlgN (COG3418), LcrH (COG6021), LcrQ (COG6030), SctA (COG6009), SctB (COG6010), SctD (COG6011), SctE (COG5613), SctF (COG6012), SctG (COG3126), SctI (COG6013), SctJ (COG4669), SctK (COG6014), SctL (COG1317), SctN (COG1157), SctO (COG6015), SctP (COG6016), SctQ (COG1886), SctR (COG4790), SctS (COG4794), SctT (COG4791), SctU (COG4792), SctV (COG4789), SctW (COG6017), SycN (COG6023), TyeA (COG6024), YlqH (COG2257), YopE (COG6025), YopH (COG5599), YopM (COG4886), YopP (COG6026), YopR (COG6028), YopT (COG6029), YscB (COG6020), YscE (COG6019), YscG (COG6018), YscX (COG6022)

Pathway or system: Type III secretion system.
